Urea degradation in Pararobbsia alpina

Class: Nitrogen metabolism. Proteins placed by automatic annotation (unreviewed entries).

Sub-pathway: CO(2) and NH(3) from urea (urease route)
Step 1 of 1: urease (EC 3.5.1.5). Genes: ureA_1 (LMG28138_01393, A0A6S7AYP8), ureC_1 (LMG28138_01395, A0A6S7AZB7), ureA_2 (LMG28138_05039, A0A6S7BIS0), ureB1 (LMG28138_01394, A0A6S7C5W7), ureC_2 (LMG28138_05038, A0A6S7DCH1)
  urea + 2 H2O + H(+) = hydrogencarbonate + 2 NH4(+) [RHEA:20557]
